Organism: Rhizobium subbaraonis. Proteins placed by automatic annotation (unreviewed entries).

Sub-pathway: XMP from IMP
Step 1 of 1: IMP dehydrogenase (EC 1.1.1.205). Genes: guaB (SAMN05892877_10188, A0A285TZ29)
  IMP + NAD(+) + H2O = XMP + NADH + H(+) [RHEA:11708]

Pathway: XMP biosynthesis via de novo pathway (purine metabolism) in Rhizobium subbaraonis.
